phosphatidylcholine biosynthesis I

Organism: Eucalyptus grandis
Source: EgrandisCyc enzyme list, placed on PMN pathways by enzyme name (computationally predicted pathway/genome database)

Identifier: PWY3O-450
Synonyms: CDP-choline pathway; Kennedy pathway
Pathway class: Phosphatidylcholine Biosynthesis
Evidence in the reference record: author statement, computational
References: PMID 16807089

Summary (from the reference record of this pathway):
General Background Phosphatidylcholine is one of the major constituents of membrane phospholipids in eukaryotes (see superpathway of phospholipid biosynthesis II (plants)). It is also present in the membranes of some bacteria. The phosphatidylcholine biosynthetic pathways vary among different organisms. At least four alternative routes have been reported in plants (see 1-4 below, [PMID 16666397, 16666464, 11115895, 7998981, 15147879]). Additional routes were reported in animals and yeast (see 1 and 5 below, [PMID 438165, 16246068] and reviewed in [PMID 18204095, 17010666]) and bacteria (see 1, 5 and 6 below, [PMID 10858449, 14756787] and reviewed in [PMID 14663079, 20656373]). 1) The first pathway (depicted here) is a branch of the Kennedy pathway for the de novo biosynthesis of phosphatidylethanolamine (a phosphatidylethanolamine) and phosphatidylcholine (a phosphatidylcholine) in eukaryotes (reviewed in [PMID 20503434]) (see also phosphatidylethanolamine biosynthesis II). 2) The second pathway (phosphatidylcholine biosynthesis II) depends on three consecutive N-methylation steps that are carried out on phospho-bases, phosphoethanolamine, phospho-N-methylethanolamine, and phospho-N-dimethylethanolamine. 3) The third pathway (phosphatidylcholine biosynthesis III) depends on an initial N-methylation with phospho-base phosphoethanolamine, and followed by two downstream N-methylations on phosphatidyl-bases, phosphatidyl-N-methylethanolamine and phosphatidyl-N-dimethylethanolamine. In plants, phosphatidyl-N-methylethanolamine is believed to be derived from CDP-methylethanolamine, whereas in animals, it is a direct methylation product from phosphatidylethanolamine [PMID 438165]. 4) The fourth pathway (phosphatidylcholine biosynthesis IV) depends on two N-methylations with phospho-base phosphoethanolamine and phospho-N-methylethanolamine, followed by a downstream N-methylation on phosphatidyl-base phosphatidyl-N-dimethylethanolamine. 5) The fifth pathway (phosphatidylcholine biosynthesis V) depends on the direct conversion of the phosphatidyl-base phosphatidylethanolamine to phosphatidylcholine by successive methylations. 6) The sixth pathway (phosphatidylcholine biosynthesis VI) involves a one-step direct condensation of choline with CDP-diacylglycerol to form phosphatidylcholine by the bacterial enzyme phosphatidylcholine synthase (EC 2.7.8.24). About This Pathway This pathway depends on choline kinase and on the availability of choline. Animals obtain choline, an essential nutrient, primarily from the diet. They can also produce choline by conversion of phosphatidylethanolamine to phosphatidylcholine (see 5 above) followed by catabolism of phosphatidylcholine to choline (see pathway phospholipases) (reviewed in [PMID 18204095]). The yeast Saccharomyces cerevisiae also utilizes the pathway shown here, although the methylation pathway shown in phosphatidylcholine biosynthesis V is its primary pathway. In the pathway shown here, either exogenous choline is taken up by active transport, or endogenous choline can be obtained from phosphatidylcholine turnover (reviewed in [PMID 17010666, 16246068]). It is generally accepted that plants produce phosphatidylcholine via a mixed CDP-choline and methylation pathway (in [PMID 15147879]) (see pathway superpathway of phosphatidylcholine biosynthesis). Choline kinase activity has been reported from a number of plants such as Arabidopsis [PMID 15147879], soybean [PMID 8934624] and castor bean [PMID 2925673]. In Arabidopsis, this pathway is significant when the plants are under salt stress [PMID 2925673]. In addition, this pathway has been identified in the bacterium Treponema denticola [PMID 14756787].

Reaction steps:
1. choline + ATP => H+ + phosphocholine + ADP (EC 2.7.1.32; CHOLINE-KINASE-RXN)
   no enzyme is linked to this step in the database
2. H+ + phosphocholine + CTP => CDP-choline + diphosphate (EC 2.7.7.15; 2.7.7.15-RXN)
   enzyme: CTP:phosphocholine cytidylyltransferase, encoded by Eucgr.A00914, Eucgr.D00020
3. a 1,2-diacyl-sn-glycerol + CDP-choline => a phosphatidylcholine + CMP + H+ (EC 2.7.8.2; RXN-5781)
   enzyme: diacylglycerol cholinephosphotransferase, encoded by Eucgr.G02395, Eucgr.F03877

Genes (4): Eucgr.A00914, Eucgr.D00020, Eucgr.G02395, Eucgr.F03877
